A KEGG organism pathway
Organism: Polaribacter sejongensis (Prokaryotes > Bacteria > Bacteroidota > Polaribacter)
Projected from a reference pathway through KEGG orthologs, so not all of it need apply to this organism.

Reaction sequence 1:
1. Pyruvate => (R)-2-Methylmalate. Acetyl-CoA + Pyruvate + H2O <=> (R)-2-Methylmalate + CoA (R07399, EC 2.3.3.21). Catalysed by (R)-citramalate synthase: NQP51_06065.
2. (R)-2-Methylmalate <=> 2-Methylmaleate. (R)-2-Methylmalate <=> 2-Methylmaleate + H2O (R03896, EC 4.2.1.35). Catalysed by 3-isopropylmalate/(R)-2-methylmalate dehydratase large subunit: leuC (NQP51_06075); 3-isopropylmalate/(R)-2-methylmalate dehydratase small subunit: leuD (NQP51_06070).
3. 2-Methylmaleate <=> D-erythro-3-Methylmalate. 2-Methylmaleate + H2O <=> D-erythro-3-Methylmalate (R03898, EC 4.2.1.35). Catalysed by 3-isopropylmalate/(R)-2-methylmalate dehydratase large subunit: leuC; 3-isopropylmalate/(R)-2-methylmalate dehydratase small subunit: leuD.
4. D-erythro-3-Methylmalate <=> 2-Oxobutanoate. 2-Oxobutanoate + CO2 + NADH + H+ <=> D-erythro-3-Methylmalate + NAD+ (R00994, EC 1.1.1.85). Catalysed by 3-isopropylmalate dehydrogenase: leuB (NQP51_06060), leuB (NQP51_10075).

Further reactions:
* Pyruvate => (S)-2-Acetolactate. (S)-2-Acetolactate + CO2 <=> 2 Pyruvate (R00226, EC 2.2.1.6). Catalysed by acetolactate synthase I/II/III large subunit: NQP51_08090, ilvB (NQP51_10065); acetolactate synthase I/III small subunit: ilvN (NQP51_10060).
* (S)-2-Acetolactate => (R)-Acetoin. (S)-2-Acetolactate <=> (R)-Acetoin + CO2 (R02948, EC 4.1.1.5). Catalysed by acetolactate decarboxylase: budA (NQP51_02230).
* Itaconate <=> Itaconyl-CoA. ATP + Itaconate + CoA <=> ADP + Orthophosphate + Itaconyl-CoA (R02404, EC 6.2.1.5). Catalysed by succinyl-CoA synthetase alpha subunit: sucD (NQP51_01780); succinyl-CoA synthetase beta subunit: sucC (NQP51_17665).

The pathway described above: C5-Branched dibasic acid metabolism - Polaribacter sejongensis
KEGG pathway pun00660
Class: Metabolism > Carbohydrate metabolism

Modules complete in this genome:
* Isoleucine biosynthesis, pyruvate => 2-oxobutanoate (M00535)
